Phenylalanine, tyrosine and tryptophan biosynthesis in Gardnerella lacydonensis
Subsystem of 698956.3 (emmamglass/Gardnerella_Pangenome), a genome-scale metabolic model of Gardnerella lacydonensis. It holds 12 reactions and 13 genes.
The model file names no subsystems; reactions are grouped by the subsystem or pathway that their identifiers have in BiGG, VMH, KEGG or MetaCyc, so a group may be only a fragment of its pathway.
Gene identifiers with a prefix, such as ptp:RCA23_c30470, appear to be sequence matches in KEGG and can belong to other species.

reaction | equation | compartment | EC | gene rule | PMID
rxn27110_c: Shikimate 5-Dehydrogenase | Shikimate + NADP ⇌ 3-Dehydroshikimate + NADPH + H+ | cytosol | 1.1.1.25, 1.1.1.282 | ptp:RCA23_c30470 or gvg:HMPREF0421_20764 | -
rxn30580_c: 3-DEHYDROQUINATE-DEHYDRATASE-RXN | 5-Dehydroquinate ⇌ H2O + 3-Dehydroshikimate | cytosol | 4.2.1.10 | gvh:HMPREF9231_0451 | -
rxn19253_c: L-Arogenate hydro-lyase (decarboxylating) | Pretyrosine + H+ → H2O + CO2 + L-Phenylalanine | cytosol | 4.2.1.51, 4.2.1.91 | vbr:A6E01_16510 or gvh:HMPREF9231_0415 or bbay:A4V04_08065 | -
rxn38710_c: ATP:shikimate 3-phosphotransferase | ATP + Shikimate ⇌ ADP + H+ + 3-phosphoshikimate | cytosol | 2.7.1.71 | gvg:HMPREF0421_21086 | -
rxn33166_c: 3-Phosphoshikimate 1-Carboxyvinyltransferase | Phosphoenolpyruvate + 3-phosphoshikimate → 5-O--1-Carboxyvinyl-3-phosphoshikimate + Phosphate | cytosol | 2.5.1.19 | gvg:HMPREF0421_20573 | -
rxn32460_c: Chorismate Synthase | 5-O--1-Carboxyvinyl-3-phosphoshikimate → Phosphate + Chorismate | cytosol | 4.2.3.5 | gvg:HMPREF0421_21087 | -
rxn33299_c: Chorismate Mutase | Chorismate → Prephenate | cytosol | 5.4.99.5 | gvh:HMPREF9231_0415 or gvg:HMPREF0421_20057 | -
rxn33078_c: Prephenate Dehydrogenase | Prephenate + NAD → NADH + p-hydroxyphenylpyruvate + CO2 | cytosol | 1.3.1.12 | gvg:HMPREF0421_21121 | -
rxn33346_c: Prephenate Dehydratase | H+ + Prephenate → H2O + CO2 + Phenylpyruvate | cytosol | 4.2.1.51, 4.2.1.91 | vbr:A6E01_16510 or gvh:HMPREF9231_0415 or bbay:A4V04_08065 | -
rxn38069_c: Dahpsyn-Rxn.N | H2O + Phosphoenolpyruvate + D-Erythrose4-phosphate → Phosphate + DAHP | cytosol | 2.5.1.54, 4.1.2.15 | gvg:HMPREF0421_20347 | -
rxn32559_c: 3-Dehydroquinate-Synthase-Rxn.D | DAHP → 5-Dehydroquinate + Phosphate | cytosol | 4.2.3.4 | gvg:HMPREF0421_21086 | -
rxn38274_c: ANPRT | Anthranilate + PRPP → N-5-phosphoribosyl-anthranilate + PPi + H+ | cytosol | 2.4.2.18 | daa:AKL17_1428 | -